Lipoprotein biosynthesis (N-acyl transfer) in Legionella drozanskii LLAP-1

Class: Protein modification. Proteins placed by automatic annotation (unreviewed entries).

Member: apolipoprotein N-acyltransferase (EC 2.3.1.269). Genes: cutE (Ldro_0710, A0A0W0T1U5)
  N-terminal S-1,2-diacyl-sn-glyceryl-L-cysteinyl-[lipoprotein] + a glycerophospholipid = N-acyl-S-1,2-diacyl-sn-glyceryl-L-cysteinyl-[lipoprotein] + a 2-acyl-sn-glycero-3-phospholipid + H(+) [RHEA:48228]
